hypoglycin biosynthesis

Organism: Solanum lycopersicum
Source: LycoCyc Gramene table (computationally predicted pathway/genome database)
The source copy stores no step order; order and directions below are inferred from shared metabolites.

Steps:
1. L-threonine => 2-oxobutanoate + ammonium (EC 4.3.1.19; THREDEHYD-RXN)
   enzyme: threonine deaminase, encoded by SGN-U588510, SGN-U572411, SGN-U572412, SGN-U570558, SGN-U572413
2. glutathione + hypoglycin A => hypoglycin B + L-cysteinylglycine (EC 2.3.2.2; RXN-9157)
   enzyme: glutathione gamma-glutamylcysteinyltransferase, encoded by SGN-U580790

Genes (6): SGN-U588510, SGN-U572411, SGN-U572412, SGN-U570558, SGN-U572413, SGN-U580790

Identifier: PWY-5826
Pathway class: Toxin Biosynthesis
Expected taxonomic range: Embryophyta
Expected taxonomic range: Embryophyta
References: PMID 13144762, 16099087, 15721943

Summary (from the reference record of this pathway):
Hypoglycin A and hypoglycin B were originally identified as bioactive compounds in the ackee plant (Blighia sapida) [PMID 13144762]. These plants produce ackee fruit, the national fruit of Jamaica. Although this fruit is safe to eat when ripe, ingestion of the unripe fruit may contribute to a suite of symptoms known as "vomiting disease" that can even cause death in extreme cases [PMID 16099087]. Hypoglycin A appears to be a primary causative agent; it is present in the portion of the fruit that is consumed (the arillus), but its levels drop more than 10-fold during the ripening process. When hypoglycin A is ingested by an animal, it is converted to methylene-cyclopropyl-acetyl-coenzyme A, which can irreversibly bind to flavin-adenine-dinucleotide and interfere with the complete beta-oxidation of fatty acids [PMID 16099087]. Although enzymatic activities have been detected in ackee plants for the final two steps of the hypoglycin biosynthetic pathway, many of the steps are hypothetical and await further characterization. Some general evidence for this pathway is provided by radiotracer studies. For instance, radio-labeled threonine can be incorporated in hypoglycin A. Radio-labeled methionine can also be incorporated, but, it is hypothesized to act as the methyl donor to 2-oxobutanoate. In addition, incorporation of radiolabeled acetate into hypoglycin A is predicted to occur through the conversion of acetate to acetyl-CoA. Acetyl-CoA is then hypothesized to react with 2-oxohexa-4,5-cyclopropyl-5-enoate. Additional enzymatic assays using ackee protein extracts suggest the presence of an enzyme capable of performing this reaction to produce 3-hydroxy-3-carboxy-4,5-cyclopropylhex-5-enoate, but the precursor compound could not be isolated for in vitro assays. In general, most of the intermediates in this proposed pathway have not been isolated, and the steps in the pathway from 3-hydroxy-3-carboxy-4,5-cyclopropylhex-5-enoate to beta-methylenecyclopropyl pyruvate are only suggested by analogy to the leucine biosynthetic pathway [PMID 13978769]. A study in the related species, Billia hippocastanum led to the hypothesis that MCPG could also be used as a precursor for hypoglycin, but this has not been studied in ackee plants. Production of hypoglycin A and B occurs in a number of other plants, including Billia hippocastanum and several species in the genus Acer, including sycamore (Acer pseudoplatanus). Studying the biosynthesis of these compounds may have more widespread importance because hypoglycin A and B are part of a larger family of oligopeptide and other amino acid derivatives produced in plants. For example, γ-glutamyl peptides similar to hypoglycin B serve as precursors for a number of flavor compounds in onion, and a γ-glutamyltranspeptidase has been identified in this species [PMID 15721943]. There may be considerable opportunities for the identification of common compounds and similar enzymes found by simultaneous study of these related pathways.
